A KEGG organism pathway
Organism: Nanoarchaeum equitans (Prokaryotes > Archaea > Nanobdellota > Nanoarchaeum)
The steps and any description are KEGG's general ones. This genome's genes are matched to them by orthology.

Genes:
- NEQ103: NEQ103 [K02117; EC 7.1.2.2, 7.2.2.1]
- NEQ263: NEQ263 [K02118]
- NEQ166: NEQ166 [K02120]
- NEQ410: NEQ410 [K02123]
- NEQ217: NEQ217 [K02124]
- NEQ461: NEQ461 [K01507; EC 3.6.1.1]

Name of this pathway: Oxidative phosphorylation - Nanoarchaeum equitans
KEGG pathway neq00190
Class: Metabolism > Energy metabolism
